CXCR4
Organism: Homo sapiens

Predicted complexes listed under this subunit:
CXCR4, TMEM63B, SGPP1 [hu.MAP]